Organism: Amphiprion percula. Proteins placed by automatic annotation (unreviewed entries).

Member: heparosan-N-sulfate-glucuronate 5-epimerase (EC 5.1.3.17). Genes: ENSAPEG00000001226.1 (A0A3P8RQ55)
  [heparosan-N-sulfate](n) = [heparan-N-sulfate](n) [RHEA:20197]
Member: [heparan sulfate]-glucosamine N-sulfotransferase (EC 2.8.2.8). Genes: ENSAPEG00000016620.1 (A0A3P8TII9)
  alpha-D-glucosaminyl-[heparan sulfate](n) + 3'-phosphoadenylyl sulfate = N-sulfo-alpha-D-glucosaminyl-[heparan sulfate](n) + adenosine 3',5'-bisphosphate + 2 H(+) [RHEA:21980]
Other members. Genes: ENSAPEG00000002357.1 (A0A3P8RVM0), ENSAPEG00000017847.1 (A0A3P8TQ23)

Pathway: heparin biosynthesis (glycan metabolism) in Amphiprion percula.
